Organism: Macaca mulatta
Source: TargetScanHuman 8.0
Method: default predictions from seed matches in 3' UTRs; a lower score predicts stronger repression; sites lie in this species' sequence aligned to the human 3' UTR, and genes are matched by the human symbol

Cumulative weighted context++ score -0.4 or lower (12):
HILPDA AC007375.1 ENSA FOXD3 ELOVL3 DCAF6 NKX2-4 MYB BASP1 SOX12 TADA1 ADIPOR2

Score from -0.4 to -0.2 (51):
MBD6 SEPHS1 ARIH2 EGR2 SZRD1 PLP2 MTCH2 ONECUT2 TEK STAT1 RNF207 OSBPL9 TMEM107 AQP3 ZBTB4 SHISA4 PTP4A1 PPP2CB GRIPAP1 CNPPD1 PRICKLE2 NDC1 CMTM6 ABCB9 PKP4
CALCR RASGEF1A SGMS1 SPARC CLCN6 RP6-24A23.6 KCNIP1 CELF3 TAF5L ZEB1 FOXO4 CAST NR2F2 PSEN1 PCP4L1 PCNP CCNT1 TP53 ELOVL1 ITIH6 ZMAT2 METAP1 MRPS35 PRPF38B FAM47E
ZCCHC17

Score weaker than -0.2, or not scored (283):
GLG1, N4BP2L1, PA2G4, BRD1, ZBTB20, CHD2, TANGO2, AEBP2, DSEL, DST, GPAM, STEAP3, PARVA, RRAGD, CNNM1, PIK3CB, KCNB1, PFN2, TMEM41A, AGO1, DYNLL2, UBE2E3, H1-0, FAM117B, EXO5,
FBLN7, SEC31B, PIGG, NCS1, MDGA1, MBTD1, PIP4P2, CDAN1, ROCK1, DUSP13B, GPR75, MUC21, FNDC5, SMU1, TRIM66, C3orf72, PAN2, CNTROB, AKIRIN1, CYTIP, CEP128, VSIG10, PDCD4, KCTD9, GABRA4,
CISD3, GSK3B, SLC16A2, MGA, LMO4, TMEM106B, IL1RAPL1, MTCL3, MAP2K6, HMGA2, NUP98, UBE2R2, COL4A4, FZD4, GGNBP2, PPP2R1B, ZNF189, VMP1, CAPN6, DKK3, FOXP1, NFASC, IGF2BP1, DENND4A, TESK2,
C6orf120, TLR5, PALS2, RPP14, SEMA6D, CNIH1, CAPZB, CTDSP2, CYRIA, RNASEH2C, DYRK1A, PCDH1, BTBD9, MAP1B, GAB1, CDC73, SRGAP3, CHMP2B, CCDC174, ITSN1, GHSR, CTNNB1, AHSA2, AGO3, GDI1,
ERP44, ACBD3, ZNF322, C17orf82, PURA, MYOCD, PRRT2, EBF3, FDXR, AKT3, PDE7A, MLXIP, MUC19, HIF1A, FBXW11, SMARCD1, MMP16, RIMS2, RETREG3, ZFP91, CBX8, PDIA6, PLXNB1, ITGB3, SH3BP5L,
TMEM164, WNT2B, DYNLT1, GLIS3, GABPB2, MAP3K3, GID4, CACNA1G, FIGN, REPS2, BSN, GABRG2, MIDEAS, CXorf23, RNF121, SCP2, PTGFR, IPO9, ADARB1, CALU, SRCIN1, PAX5, TRPS1, IRF2BP2, STX3,
MTMR9, NBEA, JPH2, PRPS1, RORB, PKHD1, RIMKLA, GOSR1, EDA, AZIN1, CSF3, TSPYL5, RAB11A, AC027763.2, CERS3, KPNA6, EP300, STYXL1, IRAG1, SCN3B, SUV39H2, CPEB4, PAFAH1B1, KIAA0087, ENDOD1,
GATA6, METAP1D, SBF1, NXPH3, C9orf9, HSP90B1, CDK13, CDK5R1, PALD1, RAB9A, RAD51, ACTRT3, DGKI, RAD23B, TMEM134, SKP1, ADAM19, ZBTB7C, TMCC1, STX5, UBFD1, ATP8A2, SMTNL2, NOVA2, TET3,
ZSWIM6, ETF1, ZNF865, LIX1L, ST3GAL6, PAK1, LETMD1, IL17RD, CC2D1B, POM121C, ZNF226, KCNMB4, RSF1, HNRNPH3, NDOR1, THBS2, MARCHF6, BCL9L, UAP1, NOTCH3, PEG10, ANKRD52, UPF1, CEP85, EIF4E,
PSMD11, ABI2, PTBP2, TENM4, USP13, GTF3C2, KLHL3, TOGARAM1, PABPC1L2B, GRHL2, ONECUT3, PAPPA, RNF32, SP1, PPP2R4, LRRC58, NR1D2, CNNM2, BMAL2, UST, TPM3, ZNF574, EIF4B, RC3H1, PAGR1,
PLXNC1, NLGN3, CSNK1A1, EPHB2, CBL, PTPRB, NEGR1, ACTR1A, USP49, ENTPD1, WDR5B, CPD, SALL2, APC, NEFM, DRC5, CAMK2G, VANGL1, NFATC3, CYB561D1, TCF23, DRG1, HNRNPU, TRMT1L, UBR1,
ACTR1B, RSBN1L, PARL, PDHA1, FTO, FOSL2, ZSCAN29, ACVR1B

microRNA family: miR-150-5p (seed CUCCCAA)
Members: mml-miR-150-5p UCUCCCAACCCUUGUACCAGUG
